Organism: Cucumis sativus L.
Source: MapMan bin assignment (PLAZA 5.0)

Chorismate mutase (3):
CsaV3_3G041000, CsaV3_4G036570, CsaV3_5G038370

Prephenate aminotransferase (1):
CsaV3_4G000360

Arogenate dehydrogenase (1):
CsaV3_2G003300

Arogenate dehydratase (6):
CsaV3_1G014500, CsaV3_1G014510, CsaV3_2G034880, CsaV3_6G014760, CsaV3_6G021500, CsaV3_6G048980

MapMan bin: Amino acid metabolism > biosynthesis > shikimate family > phenylalanine and tyrosine
Identifier: 4.1.5.2
Parent bin: Amino acid metabolism > biosynthesis > shikimate family
Child terms with annotated genes: Amino acid metabolism > biosynthesis > shikimate family > phenylalanine and tyrosine > chorismate mutase (3); Amino acid metabolism > biosynthesis > shikimate family > phenylalanine and tyrosine > prephenate aminotransferase (PPA-AT) (1); Amino acid metabolism > biosynthesis > shikimate family > phenylalanine and tyrosine > arogenate dehydrogenase (ADH) (1); Amino acid metabolism > biosynthesis > shikimate family > phenylalanine and tyrosine > arogenate dehydratase (ADT) (6)
